Adenosylcobalamin biosynthesis in Paracoccus aestuariivivens

Class: Cofactor biosynthesis. Proteins placed by automatic annotation (unreviewed entries).

Sub-pathway: cob(II)yrinate a,c-diamide from precorrin-2 (aerobic route)
Step 9 of 10: hydrogenobyrinic acid a,c-diamide synthase (glutamine-hydrolyzing) (EC 6.3.5.9). Genes: cobB (GL286_18845, A0A6L6JI08)
  hydrogenobyrinate + 2 L-glutamine + 2 ATP + 2 H2O = hydrogenobyrinate a,c-diamide + 2 L-glutamate + 2 ADP + 2 phosphate + 2 H(+) [RHEA:12544]

Sub-pathway: adenosylcobalamin from cob(II)yrinate a,c-diamide
Step 2 of 7: corrinoid adenosyltransferase (EC 2.5.1.17). Genes: GL286_03140 (A0A6L6J655), cobO (GL286_18785, A0A6L6JCC3)
  2 cob(II)yrinate a,c diamide + reduced [electron-transfer flavoprotein] + 2 ATP = 2 adenosylcob(III)yrinate a,c-diamide + 2 triphosphate + oxidized [electron-transfer flavoprotein] + 3 H(+) [RHEA:11528]
  2 cob(II)alamin + reduced [electron-transfer flavoprotein] + 2 ATP = 2 adenosylcob(III)alamin + 2 triphosphate + oxidized [electron-transfer flavoprotein] + 3 H(+) [RHEA:28671]
Step 5 of 7: adenosylcobinamide-phosphate guanylyltransferase (EC 2.7.7.62); adenosylcobinamide kinase (EC 2.7.1.156). Genes: cobU (GL286_18230, A0A6L6JHN0)
  adenosylcob(III)inamide phosphate + GTP + H(+) = adenosylcob(III)inamide-GDP + diphosphate [RHEA:22712]
  adenosylcob(III)inamide + GTP = adenosylcob(III)inamide phosphate + GDP + H(+) [RHEA:15765]
  adenosylcob(III)inamide + ATP = adenosylcob(III)inamide phosphate + ADP + H(+) [RHEA:15769]
Step 7 of 7: adenosylcobinamide-GDP ribazoletransferase (EC 2.7.8.26). Genes: cobS (GL286_18220, A0A6L6JBZ5)
  alpha-ribazole + adenosylcob(III)inamide-GDP = adenosylcob(III)alamin + GMP + H(+) [RHEA:16049]
  alpha-ribazole 5'-phosphate + adenosylcob(III)inamide-GDP = adenosylcob(III)alamin 5'-phosphate + GMP + H(+) [RHEA:23560]

Not placed at a step:
Member: threonine-phosphate decarboxylase (EC 4.1.1.81). Genes: GL286_18775 (A0A6L6JCS2)
  O-phospho-L-threonine + H(+) = (R)-1-aminopropan-2-yl phosphate + CO2 [RHEA:11492]
Other members. Genes: cobM (GL286_18840, A0A6L6JC51), GL286_18825 (A0A6L6JCT1), GL286_18815 (A0A6L6JF19), cobD (GL286_18770, A0A6L6JG93), cobJ (GL286_18820, A0A6L6JGC7), GL286_18810 (A0A6L6JGS2), cobQ (GL286_18780, A0A6L6JIS3), cbiE (GL286_18830, A0A6L6JIT1)
